Gut microbiome atlas model msp_0487: Tryptophan metabolism
Organism: unclassified Clostridiales 5 (metagenomic species pangenome msp_0487)
8 reactions.
The model file names no subsystems; reactions are grouped by the subsystem or pathway that their identifiers have in BiGG, VMH, KEGG or MetaCyc, so a group may be only a fragment of its pathway.

reaction | equation | compartment | EC | gene rule | PMID
L-Tryotophan indole-lyase (deaminating) | H2O + L-Tryptophan -> NH3 + Pyruvate + indol | cytosol | 4.1.99.1 | - | -
N-Formylanthranilate amidohydrolase | H2O + Formylanthranilate <-> Formate + H+ + Anthranilate | cytosol | 3.5.1.9 | - | -
N-Formyl-L-kynurenine amidohydrolase | H2O + N-Formylkynurenine <-> Formate + H+ + L-Kynurenine | cytosol | 3.5.1.9 | - | -
Aryl-formylamine amidohydrolase | H2O + 5-Hydroxy-N-formylkynurenine <-> Formate + H+ + 5-Hydroxykynurenine | cytosol | 3.5.1.9 | - | -
Indole-3-acetaldehyde:NAD+ oxidoreductase | H2O + NAD + Indoleacetaldehyde -> NADH + 2 H+ + Indoleacetate | cytosol | 1.2.1.3 | - | -
3-Indoleacetonitrile aminohydrolase | 2 H2O + 3-Indoleacetonitrile <-> NH3 + Indoleacetate | cytosol | 3.5.5.1 | - | -
Indole-3-acetamide amidohydrolase | H2O + Indole-3-acetamide -> NH3 + Indoleacetate | cytosol | 3.5.1.4 | - | -
5-Hydroxyindoleacetaldehyde:NAD+ oxidoreductase | H2O + NAD + 5-Hydroxyindoleacetaldehyde -> NADH + 2 H+ + 5-Hydroxyindoleacetate | cytosol | 1.2.1.3 | - | -